MapMan bin: Protein modification > phosphorylation > CMGC protein kinase superfamily > protein kinase (RCK)
Species: Cardamine hirsuta
Database: MapMan bin assignment (PLAZA 5.0)
Identifier: 18.4.3.7
Parent bin: Protein modification > phosphorylation > CMGC protein kinase superfamily

Genes assigned to this bin (3):
- CARHR176640
- CARHR218320
- CARHR225990
